Organism: Leptospira ognonensis. Proteins placed by automatic annotation (unreviewed entries).

Member: tRNA (guanine(46)-N(7))-methyltransferase (EC 2.1.1.33). Genes: trmB (EHQ58_03305, A0A4R9KBP3)
  guanosine(46) in tRNA + S-adenosyl-L-methionine = N(7)-methylguanosine(46) in tRNA + S-adenosyl-L-homocysteine [RHEA:42708]

Pathway: N(7)-methylguanine-tRNA biosynthesis (trna modification) in Leptospira ognonensis.
